Putrescine biosynthesis II

Organism: Panicum hallii var. hallii ("HAL2")
Source: Plant Reactome R-PHH-1119304; GO: obsolete putrescine biosynthetic process from arginine (GO:0033388)

Inferred computationally, by protein orthology, from the curated rice pathway; names of forms and residue numbers follow that pathway's proteins.

Part of: Amine and polyamine biosynthesis

Steps in order:

Reaction 1: Arginine decarboxylase
Equation: L-Arg → CO2 + AGM
Compartment: cytosol
Catalyst: arginine decarboxylase, arginine decarboxylase activity (EC 4.1.1.19)
Where:
  L-Arg = L-argininium(1+)
  AGM = agmatinium(2+)
  arginine decarboxylase = any of GQ55_4G351200, GQ55_6G116100
Next: step 2

Reaction 2: Agmatine deiminase
Equation: AGM + H2O → NH3 + N-Carbamoylputrescine
Compartment: cytosol
Catalyst: GQ55_7G174500, agmatine deiminase activity (EC 3.5.3.12)
Next: step 3

Reaction 3: N-carbamoylputrescine amidase
Equation: N-Carbamoylputrescine + H2O → Putrescine + CO2 + NH3
Compartment: cytosol
Catalyst: GQ55_1G250600, N-carbamoylputrescine amidase activity (EC 3.5.1.53)
Where:
  Putrescine = 1,4-butanediammonium
Leads on, in another pathway, to: Spermidine synthase (in Spermidine biosynthesis)

Members (4): GQ55_1G250600, GQ55_4G351200, GQ55_6G116100, GQ55_7G174500